Pathway: Sulfur relay system - Paucimonas lemoignei
KEGG pathway plg04122
Organism: Paucimonas lemoignei (Prokaryotes > Bacteria > Betaproteobacteria > Paucimonas)
The steps and any description are KEGG's general ones. This genome's genes are matched to them by orthology.
Class: Genetic Information Processing > Folding, sorting and degradation

[Interactions and regulation (reference wiring, genes placed by orthology)]
* iscS_1/iscS_2 activates sseA/rhdA.
* iscS_1/iscS_2 activates tusA_1/tusA_2.
* tusA_1/tusA_2 activates dsrE.
* dsrE activates dsrF and tusE.
* tusE activates mnmA by binding.
* moaD binds moeB_2.
* moaD activates moaE.
* iscS_1/iscS_2 activates moeB_2.
* NCTC10937_03508 [tusB] activates dsrF.
* iscS_1/iscS_2 activates thiI.

[Genes]
* mnmA (NCTC10937_03526): tRNA-specific 2-thiouridylase MnmA [K00566; EC 2.8.1.13]
* sseA (NCTC10937_00400): rhodanese-like domain-containing protein [K01011; EC 2.8.1.1, 2.8.1.2]
* rhdA (NCTC10937_00742): bifunctional thiosulfate sulfurtransferase/phosphatidylserine decarboxylase [K01011; EC 2.8.1.1, 2.8.1.2]
* thiI (NCTC10937_04986): thiamine biosynthesis protein ThiI [K03151; EC 2.8.1.4]
* thiS (NCTC10937_00357): sulfur carrier protein [K03154]
* moaE (NCTC10937_04277): molybdopterin converting factor subunit 2 [K03635; EC 2.8.1.12]
* moaD (NCTC10937_04278): sulfur-carrier protein [K03636]
* moaC (NCTC10937_04279): molybdenum cofactor biosynthesis protein MoaC [K03637; EC 4.6.1.17]
* moaB (NCTC10937_02087): molybdenum cofactor biosynthesis protein [K03638; EC 2.7.7.75]
* moaA_1 (NCTC10937_02353): molybdenum cofactor biosynthesis protein A [K03639; EC 4.1.99.22]
* tusA_1 (NCTC10937_01553): SirA-like protein [K04085; EC 2.8.1.-]
* tusA_2 (NCTC10937_03641): sulfur transfer protein SirA [K04085; EC 2.8.1.-]
* iscS_1 (NCTC10937_01352): cysteine desulfurase [K04487; EC 2.8.1.7]
* iscS_2 (NCTC10937_03561): cysteine desulfurase [K04487; EC 2.8.1.7]
* dsrE (NCTC10937_03506): sulfur transfer complex subunit TusD [K07235; EC 2.8.1.-]
* dsrF (NCTC10937_03507): sulfur relay protein TusC [K07236]
* NCTC10937_03508: DsrH like protein [K07237]
* tusE (NCTC10937_03509): DsrC-like protein [K11179; EC 2.8.1.-]
* moeB_2 (NCTC10937_04393): molybdopterin biosynthesis protein MoeB [K21029; EC 2.7.7.80]
